# RNA biosynthesis > RNA polymerase II-dependent transcription > transcription initiation > TFIIh basal transcription factor complex > core module

Organism: Magnolia biondii
Source: MapMan bin assignment (PLAZA 5.0)

RNA biosynthesis > RNA polymerase II-dependent transcription > transcription initiation > TFIIh basal transcription factor complex > core module > component RAD3/XPD (1):
- MBI18_g32210_MAGBIO

RNA biosynthesis > RNA polymerase II-dependent transcription > transcription initiation > TFIIh basal transcription factor complex > core module > component SSL1 (1):
MBI18_g17017_MAGBIO

RNA biosynthesis > RNA polymerase II-dependent transcription > transcription initiation > TFIIh basal transcription factor complex > core module > component SSL2/XPB (2):
- MBI04_g35068_MAGBIO
- MBI04_g41820_MAGBIO

RNA biosynthesis > RNA polymerase II-dependent transcription > transcription initiation > TFIIh basal transcription factor complex > core module > component TFB1 (1):
- MBI15_g00877_MAGBIO

RNA biosynthesis > RNA polymerase II-dependent transcription > transcription initiation > TFIIh basal transcription factor complex > core module > component TFB2 (1):
- MBI18_g17000_MAGBIO

RNA biosynthesis > RNA polymerase II-dependent transcription > transcription initiation > TFIIh basal transcription factor complex > core module > component TFB4 (1):
- MBI03_g33030_MAGBIO

RNA biosynthesis > RNA polymerase II-dependent transcription > transcription initiation > TFIIh basal transcription factor complex > core module > component TFB5 (1):
MBI12_g10752_MAGBIO

Identifier: 15.3.3.5.1
Parent bin: RNA biosynthesis > RNA polymerase II-dependent transcription > transcription initiation > TFIIh basal transcription factor complex
Child terms with annotated genes: RNA biosynthesis > RNA polymerase II-dependent transcription > transcription initiation > TFIIh basal transcription factor complex > core module > component RAD3/XPD (1); RNA biosynthesis > RNA polymerase II-dependent transcription > transcription initiation > TFIIh basal transcription factor complex > core module > component SSL1 (1); RNA biosynthesis > RNA polymerase II-dependent transcription > transcription initiation > TFIIh basal transcription factor complex > core module > component SSL2/XPB (2); RNA biosynthesis > RNA polymerase II-dependent transcription > transcription initiation > TFIIh basal transcription factor complex > core module > component TFB1 (1); RNA biosynthesis > RNA polymerase II-dependent transcription > transcription initiation > TFIIh basal transcription factor complex > core module > component TFB2 (1); RNA biosynthesis > RNA polymerase II-dependent transcription > transcription initiation > TFIIh basal transcription factor complex > core module > component TFB4 (1); RNA biosynthesis > RNA polymerase II-dependent transcription > transcription initiation > TFIIh basal transcription factor complex > core module > component TFB5 (1)
